Bostr.7128s0505 targets
Boechera stricta, PlantRegMap

Method: promoter scan with the factor's binding motif, no further support

Genes with the motif in their promoter (217):
Bostr.7867s1017, Bostr.2983s0086, Bostr.7867s0275, Bostr.7867s0693, Bostr.18351s0211, Bostr.0597s0097, Bostr.20903s0209, Bostr.26527s0048, Bostr.0568s0429, Bostr.7867s0759, Bostr.13671s0104, Bostr.15697s0286, Bostr.1460s0017, Bostr.10064s0025, Bostr.6864s0289, Bostr.3359s0170, Bostr.7128s0430, Bostr.19046s0019, Bostr.19424s0862, Bostr.16335s0068, Bostr.7867s0843, Bostr.30275s0225, Bostr.6864s0113, Bostr.7128s0404, Bostr.20505s0129,
Bostr.29827s0235, Bostr.28625s0198, Bostr.7128s0100, Bostr.23794s0586, Bostr.29505s0035, Bostr.1040s0016, Bostr.7867s0361, Bostr.20129s0402, Bostr.6864s0005, Bostr.26527s0091, Bostr.2618s0003, Bostr.29505s0030, Bostr.7867s0368, Bostr.7867s0658, Bostr.0556s0201, Bostr.28625s0197, Bostr.11568s0003, Bostr.3288s0037, Bostr.19424s0775, Bostr.18473s0048, Bostr.10040s0211, Bostr.26675s0165, Bostr.25542s0029, Bostr.7867s0360, Bostr.6251s0158,
Bostr.8192s0001, Bostr.2902s0134, Bostr.30275s0261, Bostr.13129s0253, Bostr.5763s0088, Bostr.0568s0218, Bostr.7867s0636, Bostr.2983s0169, Bostr.30275s0260, Bostr.9638s0111, Bostr.26326s0075, Bostr.13158s0051, Bostr.7867s1021, Bostr.2902s0042, Bostr.2021s0040, Bostr.15697s0085, Bostr.13083s0020, Bostr.26527s0177, Bostr.25219s0303, Bostr.19424s0743, Bostr.7128s0383, Bostr.1040s0018, Bostr.7867s0359, Bostr.0556s0094, Bostr.0556s0467,
Bostr.9686s0011, Bostr.26959s0234, Bostr.0568s0433, Bostr.29827s0135, Bostr.13671s0234, Bostr.17463s0002, Bostr.22157s0142, Bostr.25570s0012, Bostr.25463s0183, Bostr.12659s0420, Bostr.24399s0060, Bostr.3148s0086, Bostr.7867s0469, Bostr.3359s0024, Bostr.7867s0513, Bostr.30057s0021, Bostr.19046s0037, Bostr.19424s1107, Bostr.23794s0792, Bostr.7128s0249, Bostr.15697s0189, Bostr.13175s0024, Bostr.23954s0002, Bostr.15697s0024, Bostr.8819s0087,
Bostr.7867s1151, Bostr.18473s0340, Bostr.27991s0032, Bostr.7867s0146, Bostr.26833s0559, Bostr.7867s0446, Bostr.23794s0529, Bostr.20129s0448, Bostr.5763s0070, Bostr.7867s0888, Bostr.18473s0046, Bostr.0597s0001, Bostr.15774s0209, Bostr.0556s0495, Bostr.22157s0016, Bostr.15774s0306, Bostr.26675s0350, Bostr.7903s0128, Bostr.7902s0001, Bostr.30275s0089, Bostr.25219s0112, Bostr.19046s0044, Bostr.12722s0024, Bostr.2570s0148, Bostr.15697s0135,
Bostr.26959s0345, Bostr.2570s0266, Bostr.15697s0133, Bostr.0124s0001, Bostr.2983s0060, Bostr.10064s0053, Bostr.7128s0668, Bostr.20129s0216, Bostr.26326s0060, Bostr.4824s0016, Bostr.26675s0086, Bostr.25219s0311, Bostr.29246s0030, Bostr.19424s0044, Bostr.18351s0075, Bostr.7867s1135, Bostr.0697s0143, Bostr.20129s0404, Bostr.3148s0051, Bostr.3877s0016, Bostr.15697s0377, Bostr.30275s0457, Bostr.3359s0091, Bostr.7128s0076, Bostr.12645s0023,
Bostr.5325s0050, Bostr.13129s0296, Bostr.5325s0027, Bostr.1460s0104, Bostr.10040s0081, Bostr.19424s1116, Bostr.2902s0133, Bostr.0556s0693, Bostr.3359s0004, Bostr.26675s0400, Bostr.13129s0160, Bostr.26833s0687, Bostr.10199s0128, Bostr.22252s0068, Bostr.7867s0861, Bostr.19046s0043, Bostr.18351s0287, Bostr.16335s0066, Bostr.15697s0117, Bostr.25993s0316, Bostr.15697s0136, Bostr.11568s0007, Bostr.7867s0692, Bostr.13158s0004, Bostr.20129s0174,
Bostr.19424s0645, Bostr.0597s0061, Bostr.3279s0013, Bostr.10040s0208, Bostr.7867s0010, Bostr.15697s0205, Bostr.25993s0394, Bostr.0597s0062, Bostr.13129s0196, Bostr.3148s0118, Bostr.7867s0922, Bostr.14547s0002, Bostr.7867s1503, Bostr.13175s0001, Bostr.18351s0426, Bostr.12659s0341, Bostr.26833s0721, Bostr.17775s0013, Bostr.8169s0016, Bostr.7903s0008, Bostr.0568s0166, Bostr.2021s0067, Bostr.20910s0015, Bostr.7867s0369, Bostr.26527s0144,
Bostr.7867s0280, Bostr.10180s0008, Bostr.30275s0469, Bostr.12659s0316, Bostr.20129s0202, Bostr.1040s0084, Bostr.1040s0055, Bostr.25542s0203, Bostr.18473s0056, Bostr.29514s0028, Bostr.7867s0079, Bostr.13671s0462, Bostr.25219s0432, Bostr.12659s0360, Bostr.22252s0018, Bostr.23794s0189, Bostr.2021s0107
